# Eif2ak1
Organism: Mus musculus (translated from human by orthology)
Modification: phosphorylation
Protein name: Eukaryotic translation initiation factor 2-alpha kinase 1

Substrates and sites (the sources may list a subunit or partner of the modifying enzyme):
1. Eif2ak1: Thr483 [PhosphoSite]; Thr485 [PhosphoSite]; Thr490 [KEA; PMID 12767237]
2. Eif2s1: Ser49 [HPRD, KEA, PhosphoNetworks, PhosphoSite, SIGNOR, phosphoELM; PMID 16288713, 2116318, 3352609, 10563826]; Ser52 [HPRD, KEA, PhosphoNetworks, PhosphoSite, REACH, SIGNOR, Sparser, phosphoELM; PMID 10542257, 1677563, 9819435, 10504407, 11337501, 16179258, 3352609, 8099443, 9930704, 11041858, 19583950, 24706853, 28670265, 28781602, 31838023, 32455578, 32984844, 34315882]